Target: Emcn
Organism: Rattus norvegicus (translated from human by orthology)
Evidence: text mining, prediction, high-throughput screens or automatic expansion of pathway diagrams; not curated as such by hand
Identifier: A0A8I6ARX5

Text-mined or predicted regulation:
Transcription factors without a cited paper, each regulates transcription of Emcn: A0A8I5ZMQ8, Egr1, Esr1, Gata3, Runx1, Spi1, Tfap2c, Tp53 [PAZAR, DoRothEA confidence D]; Brf2, Ncoa3, Nme2 [ReMap, DoRothEA confidence D]; Ets1 [ARACNe-GTEx, PAZAR, DoRothEA confidence D]; Foxa1 [PAZAR, ReMap, DoRothEA confidence B]; Tal1 [ARACNe-GTEx, PAZAR, ReMap, DoRothEA confidence B]